# Sopen06g035370 targets

Organism: Solanum pennellii
Source: PlantRegMap
Method: promoter scan with the factor's binding motif, no further support

Genes with the motif in their promoter (332):
Sopen00g001440, Sopen00g001600, Sopen00g001720, Sopen00g001820, Sopen00g002310, Sopen00g005540, Sopen00g005720, Sopen00g005830, Sopen00g006030, Sopen00g006760, Sopen00g011630, Sopen00g011770, Sopen00g014120, Sopen00g014360, Sopen00g014400, Sopen00g014410, Sopen00g014420, Sopen00g014430, Sopen01g004990, Sopen01g009210, Sopen01g010300, Sopen01g010990, Sopen01g011140, Sopen01g011580, Sopen01g016110,
Sopen01g018430, Sopen01g023900, Sopen01g024880, Sopen01g026970, Sopen01g026990, Sopen01g028010, Sopen01g028290, Sopen01g029070, Sopen01g032740, Sopen01g033520, Sopen01g036850, Sopen01g037420, Sopen01g038390, Sopen01g040300, Sopen01g041800, Sopen01g041850, Sopen01g042580, Sopen01g043090, Sopen01g044540, Sopen01g045130, Sopen01g045500, Sopen01g046050, Sopen01g048770, Sopen01g051240, Sopen01g054270,
Sopen02g001320, Sopen02g005190, Sopen02g006410, Sopen02g008520, Sopen02g009540, Sopen02g010700, Sopen02g010720, Sopen02g012790, Sopen02g015110, Sopen02g015370, Sopen02g015870, Sopen02g015880, Sopen02g018320, Sopen02g018540, Sopen02g020110, Sopen02g021240, Sopen02g021570, Sopen02g022510, Sopen02g022520, Sopen02g022950, Sopen02g022990, Sopen02g023000, Sopen02g024090, Sopen02g024160, Sopen02g024280,
Sopen02g024760, Sopen02g026550, Sopen02g028120, Sopen02g028210, Sopen02g028640, Sopen02g029720, Sopen02g030200, Sopen02g030380, Sopen02g030910, Sopen02g032690, Sopen02g032980, Sopen02g032990, Sopen02g033320, Sopen02g035170, Sopen02g036100, Sopen02g036400, Sopen02g038060, Sopen02g039180, Sopen03g002700, Sopen03g003720, Sopen03g003770, Sopen03g004040, Sopen03g004270, Sopen03g005050, Sopen03g009130,
Sopen03g009830, Sopen03g010000, Sopen03g010800, Sopen03g013460, Sopen03g015590, Sopen03g016250, Sopen03g017010, Sopen03g020990, Sopen03g022510, Sopen03g027250, Sopen03g028140, Sopen03g031860, Sopen03g033300, Sopen03g033850, Sopen03g034450, Sopen03g034800, Sopen03g035320, Sopen03g035910, Sopen03g036030, Sopen03g036490, Sopen03g036680, Sopen03g036910, Sopen03g037180, Sopen03g037310, Sopen03g037980,
Sopen03g038840, Sopen03g038920, Sopen03g039360, Sopen03g039420, Sopen03g039630, Sopen04g002220, Sopen04g003870, Sopen04g007450, Sopen04g007930, Sopen04g008140, Sopen04g008150, Sopen04g012010, Sopen04g016560, Sopen04g017740, Sopen04g018420, Sopen04g022360, Sopen04g023470, Sopen04g023480, Sopen04g024420, Sopen04g025020, Sopen04g026770, Sopen04g026930, Sopen04g027810, Sopen04g029140, Sopen04g029180,
Sopen04g030110, Sopen04g031450, Sopen04g031510, Sopen04g031520, Sopen04g033610, Sopen05g003810, Sopen05g004870, Sopen05g006280, Sopen05g006870, Sopen05g009510, Sopen05g010680, Sopen05g012670, Sopen05g013900, Sopen05g014240, Sopen05g014760, Sopen05g015380, Sopen05g015890, Sopen05g016060, Sopen05g017160, Sopen05g019760, Sopen05g020000, Sopen05g021080, Sopen05g023630, Sopen05g023640, Sopen05g025420,
Sopen05g025890, Sopen05g029210, Sopen05g031440, Sopen06g001360, Sopen06g004750, Sopen06g006160, Sopen06g010720, Sopen06g011850, Sopen06g015130, Sopen06g016040, Sopen06g017970, Sopen06g018910, Sopen06g019050, Sopen06g019330, Sopen06g021340, Sopen06g021350, Sopen06g023050, Sopen06g023130, Sopen06g024210, Sopen06g025410, Sopen06g027500, Sopen06g029070, Sopen06g029420, Sopen06g032250, Sopen06g032690,
Sopen07g001730, Sopen07g002760, Sopen07g004670, Sopen07g006930, Sopen07g009380, Sopen07g009450, Sopen07g009490, Sopen07g012510, Sopen07g014710, Sopen07g015720, Sopen07g016310, Sopen07g018180, Sopen07g021360, Sopen07g022000, Sopen07g023460, Sopen07g025000, Sopen07g026250, Sopen07g026910, Sopen07g029020, Sopen07g029210, Sopen07g029850, Sopen07g032410, Sopen07g032550, Sopen07g034260, Sopen07g034280,
Sopen08g001320, Sopen08g001370, Sopen08g001650, Sopen08g003640, Sopen08g003730, Sopen08g004010, Sopen08g004690, Sopen08g006120, Sopen08g007290, Sopen08g014540, Sopen08g017930, Sopen08g020090, Sopen08g020550, Sopen08g022290, Sopen08g023800, Sopen08g023850, Sopen08g024560, Sopen08g024660, Sopen08g024890, Sopen08g024970, Sopen08g025050, Sopen08g026670, Sopen08g027170, Sopen09g001020, Sopen09g002670,
Sopen09g003190, Sopen09g004480, Sopen09g005890, Sopen09g008410, Sopen09g010640, Sopen09g011210, Sopen09g012940, Sopen09g013550, Sopen09g016050, Sopen09g022900, Sopen09g023680, Sopen09g024080, Sopen09g027930, Sopen09g033420, Sopen09g033430, Sopen09g034050, Sopen09g034990, Sopen09g036500, Sopen10g002240, Sopen10g002390, Sopen10g003430, Sopen10g007090, Sopen10g007570, Sopen10g007730, Sopen10g011530,
Sopen10g012670, Sopen10g013670, Sopen10g014770, Sopen10g016890, Sopen10g017840, Sopen10g018640, Sopen10g020440, Sopen10g020890, Sopen10g021250, Sopen10g022400, Sopen10g022520, Sopen10g023270, Sopen10g023680, Sopen10g027160, Sopen10g027450, Sopen10g029490, Sopen10g030450, Sopen10g031680, Sopen10g031850, Sopen10g033050, Sopen11g001840, Sopen11g001990, Sopen11g002040, Sopen11g002390, Sopen11g003050,
Sopen11g004950, Sopen11g006150, Sopen11g006300, Sopen11g007750, Sopen11g008840, Sopen11g012440, Sopen11g021830, Sopen11g024810, Sopen11g025320, Sopen11g025340, Sopen11g030720, Sopen12g001140, Sopen12g001160, Sopen12g002110, Sopen12g003180, Sopen12g003620, Sopen12g006960, Sopen12g008530, Sopen12g011910, Sopen12g017690, Sopen12g022110, Sopen12g022380, Sopen12g022920, Sopen12g023510, Sopen12g024140,
Sopen12g025300, Sopen12g027460, Sopen12g027530, Sopen12g029120, Sopen12g029700, Sopen12g031660, Sopen12g032240
